Organism: Ralstonia solanacearum IPO1609. Proteins placed by automatic annotation (unreviewed entries).

Member: glutathione gamma-glutamate hydrolase (EC 3.4.19.13); gamma-glutamyltransferase (EC 2.3.2.2). Genes: ggt1 (RSIPO_03532, A0A7U7PQS3)
  glutathione + H2O = L-cysteinylglycine + L-glutamate [RHEA:28807]
  an S-substituted glutathione + H2O = an S-substituted L-cysteinylglycine + L-glutamate [RHEA:59468]
  an N-terminal (5-L-glutamyl)-[peptide] + an alpha-amino acid = 5-L-glutamyl amino acid + an N-terminal L-alpha-aminoacyl-[peptide] [RHEA:23904]

Pathway: glutathione metabolism (sulfur metabolism) in Ralstonia solanacearum IPO1609.
